Organism: Dyadobacter sediminis. Proteins placed by automatic annotation (unreviewed entries).

Sub-pathway: L-threonine from L-aspartate
Step 1 of 5: aspartate kinase (EC 2.7.2.4). Genes: FEM55_24100 (A0A5R9K692)
  L-aspartate + ATP = 4-phospho-L-aspartate + ADP [RHEA:23776]
Step 1 of 5: aspartate kinase (EC 2.7.2.4); homoserine dehydrogenase (EC 1.1.1.3). Genes: thrA (FEM55_07885, A0A5R9KDE0)
  L-aspartate + ATP = 4-phospho-L-aspartate + ADP [RHEA:23776]
  L-homoserine + NAD(+) = L-aspartate 4-semialdehyde + NADH + H(+) [RHEA:15757]
  L-homoserine + NADP(+) = L-aspartate 4-semialdehyde + NADPH + H(+) [RHEA:15761]
Step 2 of 5: aspartate-semialdehyde dehydrogenase (EC 1.2.1.11). Genes: asd (FEM55_21290, A0A5R9K834)
  L-aspartate 4-semialdehyde + phosphate + NADP(+) = 4-phospho-L-aspartate + NADPH + H(+) [RHEA:24284]
Step 4 of 5: homoserine kinase (EC 2.7.1.39). Genes: thrB (FEM55_07895, A0A5R9KDG1)
  L-homoserine + ATP = O-phospho-L-homoserine + ADP + H(+) [RHEA:13985]
Step 5 of 5: threonine synthase (EC 4.2.3.1). Genes: thrC (FEM55_00765, A0A5R9KMS6)
  O-phospho-L-homoserine + H2O = L-threonine + phosphate [RHEA:10840]

Pathway: L-threonine biosynthesis (amino-acid biosynthesis) in Dyadobacter sediminis.
